Organism: Fluviicola chungangensis. Proteins placed by automatic annotation (unreviewed entries).

Sub-pathway: spermidine from putrescine
Step 1 of 1: spermidine synthase (EC 2.5.1.16). Genes: speE (FO442_01850, A0A556N6Y5)
  S-adenosyl 3-(methylsulfanyl)propylamine + putrescine = S-methyl-5'-thioadenosine + spermidine + H(+) [RHEA:12721]

Pathway: spermidine biosynthesis (amine and polyamine biosynthesis) in Fluviicola chungangensis.
